Organism: Nocardioides cavernaquae. Proteins placed by automatic annotation (unreviewed entries).

Other members. Genes: efp (D4739_14820, A0A3A5HAM0)

Pathway: polypeptide chain elongation (protein biosynthesis) in Nocardioides cavernaquae.
